Ascorbate and aldarate metabolism in Leuconostoc sp. (strain C2)
Subsystem of Path2Models BMID000000141130, a genome-scale metabolic model of Leuconostoc sp. (strain C2). It holds 1 reaction and 2 genes.
The model assigns no subsystems; reactions are grouped by the KEGG pathway of their KEGG reaction, so a group may be only a fragment of its pathway. Arrows are two-way because the pipeline did not curate directions.

1. L-ribulose-5-phosphate 4-epimerase (MNXR4588_i), EC 5.1.3.4
   D-xylulose 5-phosphate(2-) <=> L-ribulose 5-phosphate(2-)  (intracellular)
   Genes: LGMK_09085 or MetaCyc_GHM6_1879_MONOMER

Genes: LGMK_09085, MetaCyc_GHM6_1879_MONOMER